D-alanine biosynthesis in Bartonella bovis 91-4

Class: Amino-acid biosynthesis. Proteins placed by automatic annotation (unreviewed entries).

Sub-pathway: D-alanine from L-alanine
Step 1 of 1: alanine racemase (EC 5.1.1.1). Genes: alr (BBbe_09950, N6VJS0)
  L-alanine = D-alanine [RHEA:20249]
